Primary bile acid biosynthesis in Parolsenella catena
Subsystem of 2003188.3 (emmamglass/ProbioticsAndWomensHealth), a genome-scale metabolic model of Parolsenella catena. It holds 6 reactions and 2 genes.
The model file names no subsystems; reactions are grouped by the subsystem or pathway that their identifiers have in BiGG, VMH, KEGG or MetaCyc, so a group may be only a fragment of its pathway.
Gene identifiers with a prefix, such as rmr:Rmar_2199, appear to be sequence matches in KEGG and can belong to other species.

reaction | equation | compartment | EC | gene rule | PMID
3alpha,7alpha-dihydroxy-5beta-cholestanoyl-CoA 25-epimerase | (25R)-3alpha,7alpha-Dihydroxy-5beta-cholestanoyl-CoA <-> (25S)-3alpha,7alpha-Dihydroxy-5beta-cholestanoyl-CoA | cytosol | 5.1.99.4 | rmr:Rmar_2199 | -
3alpha,7alpha,12alpha-trihydroxy-5beta-cholestan-26-oyl-CoA25-epimerase | (25R)-3alpha,7alpha,12alpha-Trihydroxy-5beta-cholestan-26-oyl-CoA <-> (25S)-3alpha,7alpha,12alpha-Trihydroxy-5beta-cholestan-26-oyl-CoA | cytosol | 5.1.99.4 | rmr:Rmar_2199 | -
Glycochenodeoxycholate amidohydrolase | Glycochenodeoxycholate + H2O <-> Chenodiol + Glycine | cytosol | 3.5.1.24 | btp:D805_0402 | -
Glycocholate amidohydrolase | Glycocholate + H2O <-> Cholate + Glycine | cytosol | 3.5.1.24 | btp:D805_0402 | -
Taurocholate amidohydrolase | Taurocholate + H2O <-> Taurine + Cholate | cytosol | 3.5.1.24 | btp:D805_0402 | -
chenodeoxycholoyltaurine amidohydrolase | Taurochenodeoxycholate + H2O <-> Taurine + Chenodiol | cytosol | 3.5.1.24, 3.5.1.74 | btp:D805_0402 | -

Genes: rmr:Rmar_2199, btp:D805_0402